Fatty Acid Degradation in Tissierella praeacuta DSM 18095
Subsystem of EMBL GEMs Tissierella praeacuta DSM 18095, a genome-scale metabolic model of Tissierella praeacuta DSM 18095. It holds 3 reactions and 3 genes.
The model file names no subsystems; reactions are grouped by the subsystem or pathway that their identifiers have in BiGG, VMH, KEGG or MetaCyc, so a group may be only a fragment of its pathway.

- Crotonoyl-CoA + H+ + Nicotinamide adenine dinucleotide - reduced → Butanoyl-CoA + Nicotinamide adenine dinucleotide in the cytosol. Acyl-CoA dehydrogenase (butanoyl-CoA) (EC 1.3.99.2), encoded by DYH41_RS02985 [WP_072976432_1] or DYH41_RS00260 [WP_072976768_1].
- H+ + Trans-Hex-2-enoyl-CoA + Nicotinamide adenine dinucleotide - reduced → Hexanoyl-CoA (n-C6:0CoA) + Nicotinamide adenine dinucleotide in the cytosol. Acyl-CoA dehydrogenase (hexanoyl-CoA) (EC 1.3.1.44), encoded by DYH41_RS02985 [WP_072976432_1] or DYH41_RS00260 [WP_072976768_1].
- ATP + Coenzyme A + Tetradecanoate (n-C14:0) → AMP + Diphosphate + Tetradecanoyl-CoA (n-C14:0CoA) in the cytosol. Fatty acid  CoA ligase  tetradecanoate, encoded by DYH41_RS02600 [WP_072976144_1].